Acarbose and validamycin biosynthesis - Saccharolobus shibatae
KEGG pathway sshi00525
Organism: Saccharolobus shibatae (Prokaryotes > Archaea > Thermoproteota > Saccharolobus)
The steps and any description are KEGG's general ones. This genome's genes are matched to them by orthology.
Class: Metabolism > Biosynthesis of other secondary metabolites

## Reactions
D-Glucose 1-phosphate => dTDP-glucose. dTTP + D-Glucose 1-phosphate <=> Diphosphate + dTDP-glucose (R02328, EC 2.7.7.24). Catalysed by glucose-1-phosphate thymidylyltransferase: J5U23_01355, J5U23_01557, J5U23_03060; UDP-N-acetylglucosamine diphosphorylase / glucose-1-phosphate thymidylyltransferase / UDP-N-acetylgalactosamine diphosphorylase / glucosamine-1-phosphate N-acetyltransferase / galactosamine-1-phosphate N-acetyltransferase: J5U23_02667.
dTDP-glucose => dTDP-4-oxo-6-deoxy-D-glucose. dTDP-glucose <=> dTDP-4-oxo-6-deoxy-D-glucose + H2O (R06513, EC 4.2.1.46). Catalysed by dTDP-glucose 4,6-dehydratase: J5U23_01354, J5U23_01558.

## Compounds on the reference map, across all species
D-Glucose 1-phosphate; dTDP-glucose; dTDP-4-amino-4,6-dideoxy-D-glucose; Acarbose; dTDP-4-oxo-6-deoxy-D-glucose; Validamycin A; 2-epi-5-epi-Valiolone; 2-epi-5-epi-Valiolone 7-phosphate; 5-epi-Valiolone 7-phosphate; 5-epi-Valiolone; 2-Keto-5-epi-valiolone; Valienone; Valienone 7-phosphate; Salbostatin; Cetoniacytone A; Validoxylamine A; alpha-D-Sedoheptulopyranose 7-phosphate; Acarbose 7IV-phosphate; 5-epi-Valiolol 7-phosphate; 1-epi-Valienol 7-phosphate; 1,7-Diphospho-1-epi-valienol; NDP-1-epi-valienol 7-phosphate; dTDP-acarviose-7-phosphate; 1-epi-Valienol 1-phosphate; NDP-1-epi-valienol; Salbostatin 6'-phosphate; Validamine 7-phosphate; Validone 7-phosphate; Validoxylamine A 7'-phosphate; 2-Amino-5-epi-valiolone; 2-Aminovalienone; Cetoniacytone B; Validamycin B; Valienol 1-phosphate; GDP-valienol; Valienol 7-phosphate

## Related pathways
Pentose phosphate pathway; Amino sugar and nucleotide sugar metabolism
